L-serine biosynthesis in Cohnella xylanilytica

Class: Amino-acid biosynthesis. Proteins placed by automatic annotation (unreviewed entries).

Sub-pathway: L-serine from 3-phospho-D-glycerate
Step 1 of 3: phosphoglycerate dehydrogenase (EC 1.1.1.95); 2-oxoglutarate reductase (EC 1.1.1.399). Genes: H7B90_01835 (A0A841TVX7)
  (2R)-3-phosphoglycerate + NAD(+) = 3-phosphooxypyruvate + NADH + H(+) [RHEA:12641]
  (R)-2-hydroxyglutarate + NAD(+) = 2-oxoglutarate + NADH + H(+) [RHEA:49612]
Step 2 of 3: phosphoserine transaminase (EC 2.6.1.52). Genes: serC (H7B90_02275, A0A841TPJ0), serC (H7B90_09590, A0A841TX96)
  O-phospho-L-serine + 2-oxoglutarate = 3-phosphooxypyruvate + L-glutamate [RHEA:14329]
  4-(phosphooxy)-L-threonine + 2-oxoglutarate = (R)-3-hydroxy-2-oxo-4-phosphooxybutanoate + L-glutamate [RHEA:16573]
